L-lysine biosynthesis via DAP pathway in Deinococcus arcticus

Class: Amino-acid biosynthesis. Proteins placed by automatic annotation (unreviewed entries).

Sub-pathway: (S)-tetrahydrodipicolinate from L-aspartate
Step 1 of 4: aspartate kinase (EC 2.7.2.4). Genes: C8263_01805 (A0A2T3WDF5)
  L-aspartate + ATP = 4-phospho-L-aspartate + ADP [RHEA:23776]
Step 2 of 4: aspartate-semialdehyde dehydrogenase (EC 1.2.1.11). Genes: asd (C8263_10370, A0A2T3W7P6)
  L-aspartate 4-semialdehyde + phosphate + NADP(+) = 4-phospho-L-aspartate + NADPH + H(+) [RHEA:24284]

Sub-pathway: L-lysine from DL-2,6-diaminopimelate
Step 1 of 1: diaminopimelate decarboxylase (EC 4.1.1.20). Genes: lysA (C8263_09170, A0A2T3W8J0)
  meso-2,6-diaminopimelate + H(+) = L-lysine + CO2 [RHEA:15101]
